Isopentenyl diphosphate biosynthesis via DXP pathway in Vandammella animalimorsus

Class: Isoprenoid biosynthesis. Proteins placed by automatic annotation (unreviewed entries).

Sub-pathway: isopentenyl diphosphate from 1-deoxy-D-xylulose 5-phosphate
Step 1 of 6: 1-deoxy-D-xylulose-5-phosphate reductoisomerase (EC 1.1.1.267). Genes: dxr (CK625_06945, A0A2A2AFY4)
  2-C-methyl-D-erythritol 4-phosphate + NADP(+) = 1-deoxy-D-xylulose 5-phosphate + NADPH + H(+) [RHEA:13717]
Step 2 of 6: 2-C-methyl-D-erythritol 4-phosphate cytidylyltransferase (EC 2.7.7.60). Genes: ispD (CK625_05530, A0A2A2AJ05)
  2-C-methyl-D-erythritol 4-phosphate + CTP + H(+) = 4-CDP-2-C-methyl-D-erythritol + diphosphate [RHEA:13429]
Step 3 of 6: 4-(cytidine 5'-diphospho)-2-C-methyl-D-erythritol kinase (EC 2.7.1.148). Genes: ispE (CK625_06885, A0A2A2AHS6)
  4-CDP-2-C-methyl-D-erythritol + ATP = 4-CDP-2-C-methyl-D-erythritol 2-phosphate + ADP + H(+) [RHEA:18437]
Step 4 of 6: 2-C-methyl-D-erythritol 2,4-cyclodiphosphate synthase (EC 4.6.1.12). Genes: ispF (CK625_05535, A0A2A2AJD6)
  4-CDP-2-C-methyl-D-erythritol 2-phosphate = 2-C-methyl-D-erythritol 2,4-cyclic diphosphate + CMP [RHEA:23864]
Step 5 of 6: (E)-4-hydroxy-3-methylbut-2-enyl-diphosphate synthase (flavodoxin) (EC 1.17.7.3). Genes: ispG (CK625_12905, A0A2A2A9S0)
  (2E)-4-hydroxy-3-methylbut-2-enyl diphosphate + oxidized [flavodoxin] + H2O + 2 H(+) = 2-C-methyl-D-erythritol 2,4-cyclic diphosphate + reduced [flavodoxin] [RHEA:43604]
Step 6 of 6: 4-hydroxy-3-methylbut-2-enyl diphosphate reductase (EC 1.17.7.4). Genes: ispH (CK625_05895, A0A2A2AGT6)
  dimethylallyl diphosphate + 2 oxidized [2Fe-2S]-[ferredoxin] + H2O = (2E)-4-hydroxy-3-methylbut-2-enyl diphosphate + 2 reduced [2Fe-2S]-[ferredoxin] + 2 H(+) [RHEA:24825]
  isopentenyl diphosphate + 2 oxidized [2Fe-2S]-[ferredoxin] + H2O = (2E)-4-hydroxy-3-methylbut-2-enyl diphosphate + 2 reduced [2Fe-2S]-[ferredoxin] + 2 H(+) [RHEA:24488]
